# Cell wall organisation > hemicellulose > arabinogalactan > biosynthesis > beta-1,6-galactosyltransferase

Organism: Medicago truncatula
Source: MapMan bin assignment (PLAZA 5.0)

Genes assigned to this bin (1):
- Medtr4g053520

Identifier: 21.2.5.1.2
Parent bin: Cell wall organisation > hemicellulose > arabinogalactan > biosynthesis
